L-histidine biosynthesis in Methanobacterium formicicum

Class: Amino-acid biosynthesis. Proteins placed by automatic annotation (unreviewed entries).

Sub-pathway: L-histidine from 5-phospho-alpha-D-ribose 1-diphosphate
Step 1 of 9: ATP phosphoribosyltransferase (EC 2.4.2.17). Genes: MB9_0881 (A0A089ZI64), hisG (MB9_0084, A0A090JW77)
  1-(5-phospho-beta-D-ribosyl)-ATP + diphosphate = 5-phospho-alpha-D-ribose 1-diphosphate + ATP [RHEA:18473]
Step 2 of 9: phosphoribosyl-ATP diphosphatase (EC 3.6.1.31). Genes: hisE (MB9_2054, A0A089Z8L6)
  1-(5-phospho-beta-D-ribosyl)-ATP + H2O = 1-(5-phospho-beta-D-ribosyl)-5'-AMP + diphosphate + H(+) [RHEA:22828]
Step 3 of 9: phosphoribosyl-AMP cyclohydrolase (EC 3.5.4.19). Genes: hisI (MB9_1627, A0A090I4X6)
  1-(5-phospho-beta-D-ribosyl)-5'-AMP + H2O = 1-(5-phospho-beta-D-ribosyl)-5-[(5-phospho-beta-D-ribosylamino)methylideneamino]imidazole-4-carboxamide [RHEA:20049]
Step 4 of 9: 1-(5-phosphoribosyl)-5-[(5-phosphoribosylamino)methylideneamino]imidazole-4-carboxamide isomerase (EC 5.3.1.16). Genes: hisA (MB9_0788, A0A090I4X2)
  1-(5-phospho-beta-D-ribosyl)-5-[(5-phospho-beta-D-ribosylamino)methylideneamino]imidazole-4-carboxamide = 5-[(5-phospho-1-deoxy-D-ribulos-1-ylimino)methylamino]-1-(5-phospho-beta-D-ribosyl)imidazole-4-carboxamide [RHEA:15469]
Step 5 of 9: imidazole glycerol-phosphate synthase (EC 4.3.2.10). Genes: hisF1 (MB9_0094, A0A089Z841), hisF3 (MB9_2393, A0A0S4FSJ0)
  5-[(5-phospho-1-deoxy-D-ribulos-1-ylimino)methylamino]-1-(5-phospho-beta-D-ribosyl)imidazole-4-carboxamide + L-glutamine = D-erythro-1-(imidazol-4-yl)glycerol 3-phosphate + 5-amino-1-(5-phospho-beta-D-ribosyl)imidazole-4-carboxamide + L-glutamate + H(+) [RHEA:24793]
Step 5 of 9: imidazole glycerol-phosphate synthase (EC 4.3.2.10); glutaminase (EC 3.5.1.2). Genes: hisH (MB9_0061, A0A089ZFY5)
  5-[(5-phospho-1-deoxy-D-ribulos-1-ylimino)methylamino]-1-(5-phospho-beta-D-ribosyl)imidazole-4-carboxamide + L-glutamine = D-erythro-1-(imidazol-4-yl)glycerol 3-phosphate + 5-amino-1-(5-phospho-beta-D-ribosyl)imidazole-4-carboxamide + L-glutamate + H(+) [RHEA:24793]
  L-glutamine + H2O = L-glutamate + NH4(+) [RHEA:15889]
Step 6 of 9: imidazoleglycerol-phosphate dehydratase (EC 4.2.1.19). Genes: hisB (MB9_0011, A0A089ZFQ9)
  D-erythro-1-(imidazol-4-yl)glycerol 3-phosphate = 3-(imidazol-4-yl)-2-oxopropyl phosphate + H2O [RHEA:11040]
Step 7 of 9: histidinol-phosphate transaminase (EC 2.6.1.9). Genes: hisC (MB9_0498, A0A0S4FM93)
  L-histidinol phosphate + 2-oxoglutarate = 3-(imidazol-4-yl)-2-oxopropyl phosphate + L-glutamate [RHEA:23744]
Step 9 of 9: histidinol dehydrogenase (EC 1.1.1.23). Genes: hisD (MB9_1048, A0A089ZBA1)
  L-histidinol + 2 NAD(+) + H2O = L-histidine + 2 NADH + 3 H(+) [RHEA:20641]
